A KEGG organism pathway
Organism: Lactobacillus kullabergensis (Prokaryotes > Bacteria > Bacilli > Lactobacillus)
Projected from a reference pathway through KEGG orthologs, so not all of it need apply to this organism.
Only part of this genome's gene assignments is listed here.

Genes:
* groL (DKL58_06520): chaperonin GroEL [K04077; EC 5.6.1.7]

Name of this pathway: Integrated stress response (ISR) signaling pathway - Lactobacillus kullabergensis
KEGG pathway lkl04156
Class: Cellular Processes > Cell growth and death
